EMBL GEMs Brachyspira alvinipulli ATCC 51933: Methylglyoxal Metabolism
Organism: Brachyspira alvinipulli ATCC 51933
3 reactions and 3 genes.
The model file names no subsystems; reactions are grouped by the subsystem or pathway that their identifiers have in BiGG, VMH, KEGG or MetaCyc, so a group may be only a fragment of its pathway.

- H2O + (R)-S-Lactoylglutathione → Reduced glutathione + H+ + D-Lactate in the cytosol. Hydroxyacylglutathione hydrolase (EC 3.1.2.6), encoded by WP_084548657.1.
- Dihydroxyacetone phosphate → Methylglyoxal + Phosphate in the cytosol. Methylglyoxal synthase (EC 4.2.3.3), spontaneous (no gene).
- H+ + Methylglyoxal + NADPH → Acetol + NADP+ in the cytosol. Aldose reductase (methylglyoxal) (EC 1.1.1.-), encoded by WP_028328829.1 or WP_084548650.1.

Genes: WP_028328829.1, WP_084548650.1, WP_084548657.1